One subsystem of EMBL GEMs Oceanobacillus sojae SK 2, a genome-scale metabolic model of Oceanobacillus sojae SK 2: 9 reactions and 1 gene.
The model file names no subsystems; reactions are grouped by the subsystem or pathway that their identifiers have in BiGG, VMH, KEGG or MetaCyc, so a group may be only a fragment of its pathway.

- 3-Oxoadipate [extracellular space] ⇌ 3-Oxoadipate [periplasm]. 3OXOADPt LPAREN ex RPAREN, no gene assigned.
- Benzoate [extracellular space] ⇌ Benzoate [periplasm]. Benzoate transport via diffusion (extracellular to periplasm), no gene assigned.
- Deoxyadenosine [extracellular space] ⇌ Deoxyadenosine [periplasm]. Deoxyadenosine transport via diffusion (extracellular to periplasm), no gene assigned.
- Deoxycytidine [extracellular space] ⇌ Deoxycytidine [periplasm]. Deoxycytidine transport via diffusion (extracellular to periplasm), no gene assigned.
- Deoxyuridine [extracellular space] ⇌ Deoxyuridine [periplasm]. Deoxyuridine transport via diffusion (extracellular to periplasm), no gene assigned.
- Guanine [extracellular space] ⇌ Guanine [periplasm]. Guanine transport via diffusion (extracellular to periplasm), no gene assigned.
- Hexadecanoate (n-C16:0) [extracellular space] → Hexadecanoate (n-C16:0) [periplasm]. Hexadecanoate transport via facilitated irreversible diffusion (extracellular to periplasm), no gene assigned.
- 4-Hydroxyphenylacetate [extracellular space] ⇌ 4-Hydroxyphenylacetate [periplasm]. 4-hydroxyphenylacetate transport via diffusion (extracellular to periplasm), encoded by WP_077602684.1.
- Protoheme [periplasm] → Protoheme [extracellular space]. Protoheme transport irreversible out via diffusion (periplasm to extracellular), no gene assigned.

Subsystem: Transport, Outer Membrane